L-leucine biosynthesis in Rhizopogon vesiculosus

Class: Amino-acid biosynthesis. Proteins placed by automatic annotation (unreviewed entries).

Sub-pathway: L-leucine from 3-methyl-2-oxobutanoate
Step 2 of 4: 3-isopropylmalate dehydratase (EC 4.2.1.33). Genes: AZE42_00867 (A0A1J8R5F8)
  (2R,3S)-3-isopropylmalate = (2S)-2-isopropylmalate [RHEA:32287]
Step 3 of 4: 3-isopropylmalate dehydrogenase (EC 1.1.1.85). Genes: AZE42_00448 (A0A1J8RC35)
  (2R,3S)-3-isopropylmalate + NAD(+) = 4-methyl-2-oxopentanoate + CO2 + NADH [RHEA:32271]
